Organism: Oryza sativa Kitaake
Source: MapMan bin assignment (PLAZA 5.0)

Genes assigned to this bin (1):
- OsKitaake02g000700

MapMan bin: Vesicle trafficking > exocytic trafficking > exocytosis regulation > regulatory protein (NERD1)
Identifier: 22.5.2.3
Parent bin: Vesicle trafficking > exocytic trafficking > exocytosis regulation
